Pyridoxal phosphate biosynthesis in Natribaculum luteum IBRC-M 10912

Genome GCF_023008545.1 (Euryarchaeota); 2 of 8 orthologous groups present.

- SNZ1, Pyridoxal 5'-phosphate synthase subunit PdxS (COG0214; EC 4.3.3.6): MU558_RS02975 (WP_246971837.1, 302 aa), MU558_RS19810 (WP_246976225.1, 299 aa)
- SNZ2, Pyridoxal 5'-phosphate synthase subunit PdxT (glutamine amidotransferase) (COG0311; EC 4.3.3.6): MU558_RS05815 (WP_246972795.1, 202 aa)
Not found in this genome: PdxB (COG1052), dxs (COG1154), pdxA (COG1995), pdxJ (COG0854), pdxK (COG2240), pdxH (COG0259)
